D-Amino acid metabolism - Ochotona curzoniae (black-lipped pika)
KEGG pathway ocz00470
Organism: Ochotona curzoniae (black-lipped pika) (Eukaryotes > Animals > Mammals > Lagomorpha)
Genes are placed on KEGG's reference pathway by orthology. The organism may not use every step.
Class: Metabolism > Metabolism of other amino acids

[Reactions]
cis-4-Hydroxy-D-proline => 1-Pyrroline-4-hydroxy-2-carboxylate. cis-4-Hydroxy-D-proline + Oxygen <=> 1-Pyrroline-4-hydroxy-2-carboxylate + Hydrogen peroxide (R04221, EC 1.4.3.3). Catalysed by D-amino-acid oxidase: DAO (121172079).
D-Ornithine => 5-Amino-2-oxopentanoic acid. D-Ornithine + H2O + Oxygen <=> 5-Amino-2-oxopentanoic acid + Ammonia + Hydrogen peroxide (R02457, EC 1.4.3.3). Catalysed by D-amino-acid oxidase: DAO.
D-Arginine => 5-Guanidino-2-oxopentanoate. D-Arginine + H2O + Oxygen <=> 5-Guanidino-2-oxopentanoate + Ammonia + Hydrogen peroxide (R02923, EC 1.4.3.3). Catalysed by D-amino-acid oxidase: DAO.
D-Aspartate => Oxaloacetate. D-Aspartate + H2O + Oxygen <=> Oxaloacetate + Ammonia + Hydrogen peroxide (R00359, EC 1.4.3.1). Catalysed by D-aspartate oxidase: DDO (121158431).
D-Glutamine => D-Glutamate. D-Glutamine + H2O <=> D-Glutamate + Ammonia (R01579, EC 3.5.1.2). Catalysed by glutaminase: GLS (121150736), GLS2 (121158663).
L-Serine <=> D-Serine (R00589, EC 5.1.1.18). Catalysed by serine racemase: SRR (121169895).
D-Proline => 1-Pyrroline-2-carboxylate. D-Proline + Oxygen <=> 1-Pyrroline-2-carboxylate + Hydrogen peroxide (R02894, EC 1.4.3.3). Catalysed by D-amino-acid oxidase: DAO.
